Organism: Sorghum bicolor
Source: MapMan bin assignment (PLAZA 5.0)

Phosphoglucan phosphatase (1):
LOC110430832

Phosphoglucan phosphatase (1):
LOC8066946

Alpha-amylase-binding scaffold protein (1):
LOC8070005

MapMan bin: Carbohydrate metabolism > starch metabolism > degradation > dephosphorylation
Identifier: 3.2.3.2
Parent bin: Carbohydrate metabolism > starch metabolism > degradation
Child terms with annotated genes: Carbohydrate metabolism > starch metabolism > degradation > dephosphorylation > phosphoglucan phosphatase (SEX4) (1); Carbohydrate metabolism > starch metabolism > degradation > dephosphorylation > phosphoglucan phosphatase (LSF2) (1); Carbohydrate metabolism > starch metabolism > degradation > dephosphorylation > alpha-amylase-binding scaffold protein (LSF1) (1)
